Organism: Occultella aeris. Proteins placed by automatic annotation (unreviewed entries).

Sub-pathway: isopentenyl diphosphate from 1-deoxy-D-xylulose 5-phosphate
Step 1 of 6: 1-deoxy-D-xylulose-5-phosphate reductoisomerase (EC 1.1.1.267). Genes: dxr (HALOF300_03984, A0A7M4DPA2)
  2-C-methyl-D-erythritol 4-phosphate + NADP(+) = 1-deoxy-D-xylulose 5-phosphate + NADPH + H(+) [RHEA:13717]
Step 2 of 6: 2-C-methyl-D-erythritol 4-phosphate cytidylyltransferase (EC 2.7.7.60). Genes: ispD (HALOF300_01616, A0A7M4DHL8)
  2-C-methyl-D-erythritol 4-phosphate + CTP + H(+) = 4-CDP-2-C-methyl-D-erythritol + diphosphate [RHEA:13429]
Step 3 of 6: 4-(cytidine 5'-diphospho)-2-C-methyl-D-erythritol kinase (EC 2.7.1.148). Genes: ispE (HALOF300_01774, A0A7M4DI23)
  4-CDP-2-C-methyl-D-erythritol + ATP = 4-CDP-2-C-methyl-D-erythritol 2-phosphate + ADP + H(+) [RHEA:18437]
Step 4 of 6: 2-C-methyl-D-erythritol 2,4-cyclodiphosphate synthase (EC 4.6.1.12). Genes: ispF (HALOF300_01615, A0A7M4DHL7)
  4-CDP-2-C-methyl-D-erythritol 2-phosphate = 2-C-methyl-D-erythritol 2,4-cyclic diphosphate + CMP [RHEA:23864]
Step 5 of 6: (E)-4-hydroxy-3-methylbut-2-enyl-diphosphate synthase (flavodoxin) (EC 1.17.7.3). Genes: ispG (HALOF300_03982, A0A7M4DPA0)
  (2E)-4-hydroxy-3-methylbut-2-enyl diphosphate + oxidized [flavodoxin] + H2O + 2 H(+) = 2-C-methyl-D-erythritol 2,4-cyclic diphosphate + reduced [flavodoxin] [RHEA:43604]
Step 6 of 6: 4-hydroxy-3-methylbut-2-enyl diphosphate reductase (EC 1.17.7.4). Genes: ispH (HALOF300_02067, A0A7M4DIW4)
  isopentenyl diphosphate + 2 oxidized [2Fe-2S]-[ferredoxin] + H2O = (2E)-4-hydroxy-3-methylbut-2-enyl diphosphate + 2 reduced [2Fe-2S]-[ferredoxin] + 2 H(+) [RHEA:24488]
  dimethylallyl diphosphate + 2 oxidized [2Fe-2S]-[ferredoxin] + H2O = (2E)-4-hydroxy-3-methylbut-2-enyl diphosphate + 2 reduced [2Fe-2S]-[ferredoxin] + 2 H(+) [RHEA:24825]

Pathway: isopentenyl diphosphate biosynthesis via DXP pathway (isoprenoid biosynthesis) in Occultella aeris.
